EMBL GEMs Methylococcus capsulatus str Bath: Methylglyoxal Metabolism
Organism: Methylococcus capsulatus str Bath
3 reactions and 3 genes.
The model file names no subsystems; reactions are grouped by the subsystem or pathway that their identifiers have in BiGG, VMH, KEGG or MetaCyc, so a group may be only a fragment of its pathway.

1. Methylglyoxal synthase (MGSA), EC 4.2.3.3
   Dihydroxyacetone phosphate => Methylglyoxal + Phosphate  (cytosol)
   Genes: none (spontaneous)

2. Lactoylglutathione lyase (LGTHL), EC 4.4.1.5
   Reduced glutathione + Methylglyoxal => (R)-S-Lactoylglutathione  (cytosol)
   Genes: WP_010960266.1 or WP_010960907.1

3. Hydroxyacylglutathione hydrolase (GLYOX), EC 3.1.2.6
   H2O + (R)-S-Lactoylglutathione => Reduced glutathione + H+ + D-Lactate  (cytosol)
   Genes: WP_010960397.1

Genes: WP_010960397.1, WP_010960266.1, WP_010960907.1